Protein modification > cysteine disulfide formation > endoplasmic reticulum > thiol-disulfide oxidoreductase (ERO)
Brassica rapa, MapMan bin assignment (PLAZA 5.0)

Identifier: 18.12.1.1
Parent bin: Protein modification > cysteine disulfide formation > endoplasmic reticulum

Genes assigned to this bin (2):
- BraA07t31401Z
- BraA05t19689Z
